A KEGG organism pathway
Organism: Pseudomonas solani Sm006 (Prokaryotes > Bacteria > other Gammaproteobacteria > Pseudomonas)
Genes are placed on KEGG's reference pathway by orthology. The organism may not use every step.

Reactions:
  L-Tyrosine <=> 3-(4-Hydroxyphenyl)pyruvate. L-Tyrosine + 2-Oxoglutarate <=> 3-(4-Hydroxyphenyl)pyruvate + L-Glutamate (R00734, EC 2.6.1.1, 2.6.1.57, 2.6.1.9). Catalysed by aspartate aminotransferase: phhC (PSm6_03790); histidinol-phosphate aminotransferase: hisC (PSm6_32410), hisC2 (PSm6_37350); aromatic-amino-acid transaminase: aspC (PSm6_37580).
  Prephenate => 3-(4-Hydroxyphenyl)pyruvate. Prephenate + NAD+ <=> 3-(4-Hydroxyphenyl)pyruvate + CO2 + NADH + H+ (R01728, EC 1.3.1.12). Catalysed by cyclohexadieny/prephenate dehydrogenase / 3-phosphoshikimate 1-carboxyvinyltransferase: aroA (PSm6_37360).

This pathway is Novobiocin biosynthesis - Pseudomonas solani Sm006.
KEGG pathway psoa00401
Class: Metabolism > Biosynthesis of other secondary metabolites
